Organism: Sulfuriferula plumbiphila. Proteins placed by automatic annotation (unreviewed entries).

Sub-pathway: CDP-diacylglycerol from sn-glycerol 3-phosphate
Step 3 of 3: phosphatidate cytidylyltransferase (EC 2.7.7.41). Genes: cdsA (TPL01_18800, A0A512L8E8)
  a 1,2-diacyl-sn-glycero-3-phosphate + CTP + H(+) = a CDP-1,2-diacyl-sn-glycerol + diphosphate [RHEA:16229]

Pathway: CDP-diacylglycerol biosynthesis (phospholipid metabolism) in Sulfuriferula plumbiphila.
